# Protein translocation > nucleus > nucleocytoplasmic transport > cargo receptor activities > import karyopherin (IMB1)

Organism: Triticum dicoccoides
Source: MapMan bin assignment (PLAZA 5.0)

Genes assigned to this bin (15):
LOC119285412, LOC119296419, LOC119299823, LOC119305112, LOC119307375, LOC119307412, LOC119307738, LOC119340049, LOC119341883, TRIDC1AG009040, TRIDC1AG033640, TRIDC1BG011210, TRIDC5AG012680, TRIDC5BG014520, TRIDC5BG083530

Identifier: 23.5.1.2.2
Parent bin: Protein translocation > nucleus > nucleocytoplasmic transport > cargo receptor activities
